Organism: Pseudoclavibacter helvolus. Proteins placed by automatic annotation (unreviewed entries).

Sub-pathway: D-ribose 5-phosphate from beta-D-ribopyranose
Step 2 of 2: ribokinase (EC 2.7.1.15). Genes: rbsK (FHX72_002065, A0A7W4YGH8)
  D-ribose + ATP = D-ribose 5-phosphate + ADP + H(+) [RHEA:13697]

Pathway: D-ribose degradation (carbohydrate metabolism) in Pseudoclavibacter helvolus.
